A KEGG organism pathway
Organism: Mycovorax composti (Prokaryotes > Bacteria > Bacteroidota > Mycovorax)
Genes are placed on KEGG's reference pathway by orthology. The organism may not use every step.
Only part of this genome's gene assignments is listed here.

Reaction sequence 1:
(1) L-Serine <=> O-Acetyl-L-serine. L-Serine + Acetyl-CoA <=> O-Acetyl-L-serine + CoA (R00586, EC 2.3.1.30). Catalysed by serine O-acetyltransferase: lpxD_1 (PIECOFPK_00299).
(2) O-Acetyl-L-serine + Hydrogen sulfide => L-Cysteine. O-Acetyl-L-serine + Hydrogen sulfide <=> L-Cysteine + Acetate (R00897, EC 2.5.1.47). Catalysed by cysteine synthase: cysK (PIECOFPK_00300).

Reaction sequence 2 (genes listed for only part of it):
(1) L-Aspartate => 4-Phospho-L-aspartate. ATP + L-Aspartate <=> ADP + 4-Phospho-L-aspartate (R00480, EC 2.7.2.4). Catalysed by aspartate kinase: lysC (PIECOFPK_00043); bifunctional aspartokinase / homoserine dehydrogenase 1: thrA (PIECOFPK_02845).
(2) 4-Phospho-L-aspartate => L-Aspartate 4-semialdehyde. L-Aspartate 4-semialdehyde + Orthophosphate + NADP+ <=> 4-Phospho-L-aspartate + NADPH + H+ (R02291, EC 1.2.1.11). Catalysed by aspartate-semialdehyde dehydrogenase: asd (PIECOFPK_00817).
(3) L-Aspartate 4-semialdehyde <=> L-Homoserine. L-Homoserine + NAD+ <=> L-Aspartate 4-semialdehyde + NADH + H+ (R01773, EC 1.1.1.3). Catalysed by homoserine dehydrogenase: hom (PIECOFPK_01472); bifunctional aspartokinase / homoserine dehydrogenase 1: thrA. Alternatively: L-Homoserine + NADP+ <=> L-Aspartate 4-semialdehyde + NADPH + H+ (R01775, EC 1.1.1.3). Catalysed by homoserine dehydrogenase: hom; bifunctional aspartokinase / homoserine dehydrogenase 1: thrA.
(4) L-Homoserine <=> O-Succinyl-L-homoserine. Reaction R01777.
(5) O-Succinyl-L-homoserine => L-Cystathionine. Reaction R03260.
(6) From the product of step 3: L-Homoserine => O-Phospho-L-homoserine. ATP + L-Homoserine <=> ADP + O-Phospho-L-homoserine (R01771, EC 2.7.1.39). Catalysed by homoserine kinase: thrB (PIECOFPK_02844).
(7) O-Phospho-L-homoserine => L-Cystathionine. Reaction R13363.
(8) L-Cystathionine => L-Homocysteine. Reaction R01286.
(9) L-Homocysteine => L-Methionine. 5-Methyltetrahydrofolate + L-Homocysteine <=> Tetrahydrofolate + L-Methionine (R00946, EC 2.1.1.13). Catalysed by 5-methyltetrahydrofolate--homocysteine methyltransferase: metH_2 (PIECOFPK_00897).

Reaction sequence 3 (genes listed for only part of it):
(1) L-Methionine => S-Adenosyl-L-methionine. Orthophosphate + Diphosphate + S-Adenosyl-L-methionine <=> ATP + L-Methionine + H2O (R00177, EC 2.5.1.6). Catalysed by S-adenosylmethionine synthetase: metK (PIECOFPK_01976).
(2) S-Adenosyl-L-methionine => S-Adenosyl-L-homocysteine. Reaction R04858.
(3) S-Adenosyl-L-homocysteine => L-Homocysteine. S-Adenosyl-L-homocysteine + H2O <=> Adenosine + L-Homocysteine (R00192, EC 3.13.2.1). Catalysed by adenosylhomocysteinase: ahcY (PIECOFPK_01483).
(4) L-Serine + L-Homocysteine => L-Cystathionine. L-Serine + L-Homocysteine <=> L-Cystathionine + H2O (R01290, EC 4.2.1.22). Catalysed by cystathionine beta-synthase: cbs (PIECOFPK_01287).

Further reactions:
Methanethiol => L-Methionine. O-Acetyl-L-homoserine + Methanethiol <=> L-Methionine + Acetate (R00651, EC 2.5.1.49). Catalysed by O-acetylhomoserine (thiol)-lyase: oah1 (PIECOFPK_01470).
O-Acetyl-L-homoserine => L-Homocysteine. O-Acetyl-L-homoserine + Hydrogen sulfide <=> L-Homocysteine + Acetate (R01287, EC 2.5.1.49). Catalysed by O-acetylhomoserine (thiol)-lyase: oah1.
O-Acetyl-L-homoserine => L-Homocysteine. O-Acetyl-L-homoserine + Thiosulfate + Thioredoxin + H+ <=> L-Homocysteine + Sulfite + Thioredoxin disulfide + Acetate (R02026). Catalysed by O-acetylhomoserine (thiol)-lyase: oah1.
2-Oxobutanoate <=> (S)-2-Aminobutanoate. (S)-2-Aminobutanoate + 2-Oxoglutarate <=> 2-Oxobutanoate + L-Glutamate (R10991, EC 2.6.1.42). Catalysed by branched-chain amino acid aminotransferase: ilvE_2 (PIECOFPK_02779).
O-Succinyl-L-homoserine => L-Homocysteine. O-Succinyl-L-homoserine + Hydrogen sulfide <=> L-Homocysteine + Succinate (R01288, EC 2.5.1.-). Catalysed by O-succinylhomoserine sulfhydrylase: metZ (PIECOFPK_01981).
3-Sulfino-L-alanine => 3-Sulfinylpyruvate. 3-Sulfino-L-alanine + 2-Oxoglutarate <=> 3-Sulfinylpyruvate + L-Glutamate (R02619, EC 2.6.1.1). Catalysed by aspartate aminotransferase: PIECOFPK_01948.
L-Cysteine <=> Mercaptopyruvate. L-Cysteine + 2-Oxoglutarate <=> Mercaptopyruvate + Glutamate (R00896, EC 2.6.1.1). Catalysed by aspartate aminotransferase: PIECOFPK_01948.
L-Cysteate <=> 3-Sulfopyruvate. L-Cysteate + 2-Oxoglutarate <=> 3-Sulfopyruvate + L-Glutamate (R02433, EC 2.6.1.1). Catalysed by aspartate aminotransferase: PIECOFPK_01948.
O-Phospho-L-serine <=> 3-Phosphonooxypyruvate. O-Phospho-L-serine + 2-Oxoglutarate <=> 3-Phosphonooxypyruvate + L-Glutamate (R04173, EC 2.6.1.52). Catalysed by phosphoserine aminotransferase: serC (PIECOFPK_02056).
3-Phosphonooxypyruvate <=> 3-Phospho-D-glycerate. 3-Phospho-D-glycerate + NAD+ <=> 3-Phosphonooxypyruvate + NADH + H+ (R01513, EC 1.1.1.95). Catalysed by D-3-phosphoglycerate dehydrogenase / 2-oxoglutarate reductase: PIECOFPK_02055.
O-Phospho-L-serine => L-Cysteine. O-Phospho-L-serine + Hydrogen sulfide <=> L-Cysteine + Orthophosphate (R07274, EC 2.5.1.47). Catalysed by cysteine synthase: cysK.
O-Acetyl-L-serine => S-Sulfo-L-cysteine. O-Acetyl-L-serine + Thiosulfate <=> S-Sulfo-L-cysteine + Acetate (R03132, EC 2.5.1.144). Catalysed by S-sulfo-L-cysteine synthase (O-acetyl-L-serine-dependent): cysM (PIECOFPK_01108).
(2R)-3-Sulfolactate <=> 3-Sulfopyruvate. (2R)-3-Sulfolactate + NAD+ <=> 3-Sulfopyruvate + NADH + H+ (R07136, EC 1.1.1.37). Catalysed by malate dehydrogenase: mdh (PIECOFPK_01039).

Name of this pathway: Cysteine and methionine metabolism - Mycovorax composti
KEGG pathway cbam00270
Class: Metabolism > Amino acid metabolism

Modules complete in this genome:
Cysteine biosynthesis, serine => cysteine (M00021)
